Regulon: maker-scaffold458-snap-gene-1.54 targets
Species: Eragrostis tef
Database: PlantRegMap
Method: promoter scan with the factor's binding motif, no further support

Genes with the motif in their promoter (241):
augustus_masked-scaffold1044-abinit-gene-1.9, augustus_masked-scaffold1084-abinit-gene-1.10, augustus_masked-scaffold1173-abinit-gene-0.7, augustus_masked-scaffold12065-abinit-gene-0.0, augustus_masked-scaffold1282-abinit-gene-0.5, augustus_masked-scaffold1462-abinit-gene-0.0, augustus_masked-scaffold1976-abinit-gene-1.9, augustus_masked-scaffold404-abinit-gene-4.11, augustus_masked-scaffold4556-abinit-gene-0.4, augustus_masked-scaffold4557-abinit-gene-1.5, augustus_masked-scaffold5062-abinit-gene-2.0, augustus_masked-scaffold5207-abinit-gene-0.2, augustus_masked-scaffold5475-abinit-gene-0.7, augustus_masked-scaffold6040-abinit-gene-1.2, augustus_masked-scaffold6051-abinit-gene-0.9, augustus_masked-scaffold7349-abinit-gene-0.0, augustus_masked-scaffold8360-abinit-gene-0.5, augustus_masked-scaffold8372-abinit-gene-1.0, augustus_masked-scaffold8934-abinit-gene-2.0, maker-C8384667-augustus-gene-0.2, maker-C8406791-augustus-gene-0.2, maker-scaffold100-snap-gene-1.60, maker-scaffold10107-snap-gene-0.26, maker-scaffold1016-snap-gene-0.23, maker-scaffold1026-snap-gene-0.25,
maker-scaffold1028-augustus-gene-2.36, maker-scaffold1039-snap-gene-0.53, maker-scaffold105-augustus-gene-6.34, maker-scaffold1050-snap-gene-0.50, maker-scaffold1058-augustus-gene-0.8, maker-scaffold1075-snap-gene-0.34, maker-scaffold1135-snap-gene-0.50, maker-scaffold115-snap-gene-0.32, maker-scaffold1152-snap-gene-0.37, maker-scaffold11639-augustus-gene-0.46, maker-scaffold119-snap-gene-1.47, maker-scaffold1228-snap-gene-0.5, maker-scaffold1275-snap-gene-1.37, maker-scaffold13011-augustus-gene-0.12, maker-scaffold1304-augustus-gene-0.36, maker-scaffold1315-augustus-gene-0.25, maker-scaffold13177-augustus-gene-0.37, maker-scaffold13194-augustus-gene-0.27, maker-scaffold1327-augustus-gene-1.39, maker-scaffold1342-snap-gene-0.25, maker-scaffold1344-snap-gene-1.52, maker-scaffold1346-augustus-gene-3.42, maker-scaffold1421-augustus-gene-0.31, maker-scaffold1429-snap-gene-2.51, maker-scaffold143-snap-gene-0.25,
maker-scaffold14408-augustus-gene-0.7, maker-scaffold14489-augustus-gene-0.26, maker-scaffold1476-snap-gene-0.47, maker-scaffold1497-snap-gene-1.22, maker-scaffold14978-augustus-gene-0.2, maker-scaffold1506-augustus-gene-0.17, maker-scaffold15187-snap-gene-0.18, maker-scaffold1559-augustus-gene-0.19, maker-scaffold159-augustus-gene-1.42, maker-scaffold1603-augustus-gene-0.30, maker-scaffold1611-augustus-gene-0.32, maker-scaffold16311-augustus-gene-0.4, maker-scaffold16796-augustus-gene-0.9, maker-scaffold1697-snap-gene-2.52, maker-scaffold1728-snap-gene-1.38, maker-scaffold1739-augustus-gene-0.28, maker-scaffold1757-augustus-gene-1.48, maker-scaffold17692-snap-gene-0.16, maker-scaffold181-snap-gene-3.39, maker-scaffold18165-snap-gene-0.6, maker-scaffold1981-augustus-gene-0.27, maker-scaffold1985-augustus-gene-0.30, maker-scaffold20-augustus-gene-1.41, maker-scaffold202-snap-gene-1.38, maker-scaffold2045-augustus-gene-2.46,
maker-scaffold2045-augustus-gene-3.46, maker-scaffold2070-snap-gene-0.51, maker-scaffold209-augustus-gene-0.28, maker-scaffold2112-augustus-gene-1.34, maker-scaffold21582-snap-gene-0.2, maker-scaffold2177-snap-gene-0.24, maker-scaffold2209-augustus-gene-0.30, maker-scaffold2244-augustus-gene-2.27, maker-scaffold2244-snap-gene-2.43, maker-scaffold2255-augustus-gene-0.8, maker-scaffold2301-augustus-gene-1.48, maker-scaffold231-augustus-gene-0.32, maker-scaffold2318-snap-gene-1.44, maker-scaffold2346-snap-gene-0.0, maker-scaffold2368-augustus-gene-1.45, maker-scaffold2397-snap-gene-2.53, maker-scaffold2411-snap-gene-0.14, maker-scaffold2422-snap-gene-2.48, maker-scaffold2449-augustus-gene-0.37, maker-scaffold2566-augustus-gene-0.32, maker-scaffold2575-snap-gene-0.29, maker-scaffold2583-snap-gene-0.33, maker-scaffold2660-augustus-gene-2.11, maker-scaffold2662-augustus-gene-1.34, maker-scaffold269-augustus-gene-0.38,
maker-scaffold2778-augustus-gene-1.15, maker-scaffold282-augustus-gene-1.32, maker-scaffold2868-snap-gene-0.40, maker-scaffold2868-snap-gene-1.54, maker-scaffold2872-snap-gene-0.13, maker-scaffold2876-augustus-gene-1.28, maker-scaffold2981-snap-gene-2.15, maker-scaffold3050-snap-gene-0.31, maker-scaffold3057-snap-gene-1.25, maker-scaffold3081-augustus-gene-0.27, maker-scaffold3095-augustus-gene-0.21, maker-scaffold3193-snap-gene-0.29, maker-scaffold3280-augustus-gene-1.35, maker-scaffold3293-augustus-gene-0.52, maker-scaffold330-augustus-gene-0.39, maker-scaffold3312-augustus-gene-1.31, maker-scaffold3316-snap-gene-0.40, maker-scaffold3338-augustus-gene-1.22, maker-scaffold3506-augustus-gene-0.31, maker-scaffold3522-snap-gene-1.62, maker-scaffold3524-snap-gene-1.40, maker-scaffold3542-snap-gene-0.29, maker-scaffold3571-augustus-gene-0.21, maker-scaffold3602-snap-gene-0.40, maker-scaffold3651-snap-gene-1.13,
maker-scaffold3677-augustus-gene-0.31, maker-scaffold3737-snap-gene-1.14, maker-scaffold3754-augustus-gene-0.36, maker-scaffold3847-snap-gene-0.15, maker-scaffold3854-snap-gene-0.41, maker-scaffold390-augustus-gene-2.57, maker-scaffold3942-snap-gene-0.35, maker-scaffold3965-snap-gene-0.23, maker-scaffold3984-snap-gene-0.0, maker-scaffold4087-augustus-gene-0.29, maker-scaffold409-snap-gene-2.58, maker-scaffold4100-snap-gene-0.28, maker-scaffold4107-snap-gene-1.28, maker-scaffold4145-augustus-gene-1.19, maker-scaffold4145-snap-gene-1.21, maker-scaffold4163-augustus-gene-1.32, maker-scaffold4175-snap-gene-1.36, maker-scaffold4236-snap-gene-0.8, maker-scaffold4264-augustus-gene-0.27, maker-scaffold4264-snap-gene-1.37, maker-scaffold4349-snap-gene-1.45, maker-scaffold442-augustus-gene-1.38, maker-scaffold4443-augustus-gene-1.21, maker-scaffold4519-snap-gene-1.45, maker-scaffold4546-snap-gene-0.44,
maker-scaffold4552-augustus-gene-1.19, maker-scaffold458-augustus-gene-0.30, maker-scaffold4700-snap-gene-0.16, maker-scaffold4833-augustus-gene-0.18, maker-scaffold4860-augustus-gene-0.29, maker-scaffold4897-snap-gene-0.25, maker-scaffold4926-augustus-gene-0.29, maker-scaffold493-snap-gene-1.44, maker-scaffold4940-snap-gene-0.36, maker-scaffold5006-snap-gene-0.23, maker-scaffold5055-augustus-gene-0.7, maker-scaffold5185-augustus-gene-0.8, maker-scaffold5214-augustus-gene-0.32, maker-scaffold525-augustus-gene-2.27, maker-scaffold5251-augustus-gene-0.10, maker-scaffold5311-augustus-gene-1.26, maker-scaffold5322-snap-gene-1.53, maker-scaffold535-augustus-gene-1.20, maker-scaffold5350-snap-gene-0.56, maker-scaffold5497-augustus-gene-0.16, maker-scaffold5502-snap-gene-0.21, maker-scaffold559-augustus-gene-0.29, maker-scaffold5625-augustus-gene-0.33, maker-scaffold5644-augustus-gene-0.33, maker-scaffold5655-snap-gene-0.42,
maker-scaffold5688-snap-gene-0.8, maker-scaffold582-snap-gene-0.35, maker-scaffold5853-snap-gene-0.18, maker-scaffold5926-snap-gene-1.52, maker-scaffold5929-snap-gene-0.34, maker-scaffold613-snap-gene-0.40, maker-scaffold616-snap-gene-2.60, maker-scaffold6207-snap-gene-0.34, maker-scaffold629-augustus-gene-1.31, maker-scaffold630-augustus-gene-2.39, maker-scaffold6371-snap-gene-0.12, maker-scaffold655-snap-gene-0.32, maker-scaffold6655-augustus-gene-0.15, maker-scaffold6776-augustus-gene-0.22, maker-scaffold688-snap-gene-0.26, maker-scaffold714-snap-gene-1.59, maker-scaffold7156-augustus-gene-0.36, maker-scaffold7156-augustus-gene-0.43, maker-scaffold7400-augustus-gene-0.13, maker-scaffold7431-snap-gene-0.40, maker-scaffold762-augustus-gene-2.36, maker-scaffold7689-augustus-gene-0.51, maker-scaffold7874-augustus-gene-1.25, maker-scaffold7971-augustus-gene-0.18, maker-scaffold803-augustus-gene-1.57,
maker-scaffold8032-snap-gene-1.34, maker-scaffold8069-augustus-gene-0.11, maker-scaffold8077-augustus-gene-1.42, maker-scaffold8108-snap-gene-0.11, maker-scaffold827-snap-gene-1.19, maker-scaffold8332-snap-gene-0.37, maker-scaffold8547-augustus-gene-0.25, maker-scaffold8589-snap-gene-0.20, maker-scaffold8756-augustus-gene-0.12, maker-scaffold8939-augustus-gene-0.18, maker-scaffold8989-snap-gene-0.1, maker-scaffold9219-snap-gene-0.21, maker-scaffold9480-snap-gene-0.28, maker-scaffold9590-snap-gene-0.27, maker-scaffold9653-augustus-gene-0.13, maker-scaffold972-snap-gene-1.26, maker-scaffold972-snap-gene-1.27, maker-scaffold9725-augustus-gene-0.27, snap_masked-C8480515-abinit-gene-0.0, snap_masked-scaffold10777-abinit-gene-0.0, snap_masked-scaffold11114-abinit-gene-0.33, snap_masked-scaffold13239-abinit-gene-0.12, snap_masked-scaffold1508-abinit-gene-0.14, snap_masked-scaffold1585-abinit-gene-1.32, snap_masked-scaffold16502-abinit-gene-0.0,
snap_masked-scaffold1697-abinit-gene-1.25, snap_masked-scaffold2209-abinit-gene-1.20, snap_masked-scaffold2344-abinit-gene-0.16, snap_masked-scaffold2617-abinit-gene-0.36, snap_masked-scaffold2707-abinit-gene-0.17, snap_masked-scaffold3223-abinit-gene-1.40, snap_masked-scaffold3790-abinit-gene-0.13, snap_masked-scaffold4155-abinit-gene-0.6, snap_masked-scaffold4618-abinit-gene-0.3, snap_masked-scaffold5601-abinit-gene-2.13, snap_masked-scaffold6192-abinit-gene-0.14, snap_masked-scaffold6727-abinit-gene-0.10, snap_masked-scaffold8055-abinit-gene-0.15, snap_masked-scaffold8086-abinit-gene-0.13, snap_masked-scaffold9276-abinit-gene-1.14, snap_masked-scaffold9860-abinit-gene-0.18
